biotin-carboxyl carrier protein

Organism: Solanum lycopersicum
Source: LycoCyc Gramene table (computationally predicted pathway/genome database)

Reaction steps:
1. a [biotin carboxyl-carrier protein]-L-lysine + biotin + ATP => diphosphate + AMP + a [biotin carboxyl-carrier protein]-N6-biotinyl-L-lysine + H+ (EC 6.3.4.15; BIOTINLIG-RXN)
   no enzyme is linked to this step in the database
2. 2 [biotin carboxyl-carrier protein]-N6-biotinyl-L-lysine => a [biotin carboxyl-carrier-protein dimer]-N6-biotinyl-L-lysine (RXN-7101; spontaneous)
3. a [biotin carboxyl-carrier-protein dimer]-N6-biotinyl-L-lysine + hydrogen carbonate + ATP => phosphate + a [carboxyl-carrier protein dimer]-N6-carboxybiotinyl-L-lysine + ADP + H+ (EC 6.3.4.14; BIOTIN-CARBOXYL-RXN)
   no enzyme is linked to this step in the database
   follows step 4
4. acetyl-CoA + a [carboxyl-carrier protein dimer]-N6-carboxybiotinyl-L-lysine => malonyl-CoA + a [biotin carboxyl-carrier-protein dimer]-N6-biotinyl-L-lysine (EC 2.1.3.15; RXN0-5055)
   enzyme: acetyl-CoA carboxylase, encoded by SGN-U573848, SGN-U586537, SGN-U567948, SGN-U568420, SGN-U584159, SGN-U588443, SGN-U574023, SGN-U601457, SGN-U574951, SGN-U584791, SGN-U599788

Genes (11): SGN-U573848, SGN-U586537, SGN-U567948, SGN-U568420, SGN-U584159, SGN-U588443, SGN-U574023, SGN-U601457, SGN-U574951, SGN-U584791, SGN-U599788

Identifier: PWY0-1264
Synonyms: BCCP assembly; [biotin-carboxyl carrier protein]
Pathway class: Generation of Precursor Metabolites and Energy
Linked pathways: acetyl-CoA -> acetyl-CoA biosynthesis (from pyruvate); malonyl-CoA -> fatty acid biosynthesis initiation I
Evidence in the reference record: experimental

Summary (from the reference record of this pathway):
General Background Biotin-dependent carboxylases constitute a group of enzymes with many common features in structure and mechanism. These enzymes have been identified in prokaryotic and eukaryotic organisms. Some members of this family include acetyl-CoA carboxylase, propionyl-CoA carboxylase, pyruvate decarboxylase and the Propionibacterium freudenreichii transcarboxylase [PMID 8366018]. These enzymes are involved in various metabolic reactions such as lipogenesis, gluconeogenesis, and amino acid metabolism. Another group of bioin-dependent enzymes are the decarboxylases mediating sodium transport [PMID 2896195] (for an example, see biotin-dependent malonate decarboxylase from Malonomonas rubra). The different biotin-dependent enzymes have different architectures in different organisms. For example, eukaryotic acetyl-CoA carboxylases contain three functional modules in one large polypeptide (biotin carboxylase/biotin-carboxyl-carrier protein/carboxyltransferase), eukaryotic propionyl-CoA-carboxylases and bifunctional acetyl/propionyl-CoA carboxylases of Mycobacteria are composed of a coupled biotin carboxylase/biotin-carboxyl-carrier protein polypeptide and separate carboxyltransferase proteins, while all the subunits of Escherichia coli acetyl-CoA carboxylase exist as single proteins [PMID 8102604, 7909542, 8772169]. About This Pathway The enzyme acetyl-CoA carboxylase is one of the key enzymes in the biosynthesis of fatty acids (see superpathway of fatty acid biosynthesis initiation (E. coli)). The Escherichia coli K-12 enzyme complex is composed of two catalytic units and one carrier protein, encoded by four different genes. The catalytic units are biotin carboxylase (BC), a homodimer encoded by the accC gene, and acetyl-CoA carboxylase (ACCT), an α2β2 tetramer, encoded by the accA and accD genes. The carrier protein is the biotin carboxyl carrier protein (BCCP), a homodimer encoded by the accB gene. The BCCP monomer is biotinylated by the enzyme biotin-[acetyl-CoA-carboxylase] ligase. Following dimerization of the biotinylated monomers, biotin carboxylase (BC) catalyzes the addition of CO2 to the carrier protein dimer, forming a carboxylated-biotinylated [BCCP dimer] (carboxy-BCCP). a carboxylated-biotinylated [BCCP dimer] in turn is the substrate for ACCT, which transfers the carboxy group to acetyl-CoA, resulting in the formation of malonyl-CoA and the regeneration of biotin carboxyl carrier protein (dimer). Both biotinylation and carboxylation of the carrier protein require ATP, while the last step, transfer of the carboxy group to acetyl-CoA, does not [PMID 15749055]. The pathway has been summarized by the EC reaction 6.4.1.2, as follows: ATP + acetyl-CoA + hydrogencarbonate → malonyl-CoA + ADP + phosphate + H+
